# Fatty acid degradation - Arcobacter venerupis
KEGG pathway avp00071
Organism: Arcobacter venerupis (Prokaryotes > Bacteria > Campylobacterota > Arcobacter)
Derived from the reference map by orthology, which does not show that the pathway is active here.
Class: Metabolism > Lipid metabolism

## beta-Oxidation (module M00087, complete in this genome)
(1) Palmitoyl-CoA => trans-Hexadec-2-enoyl-CoA. Palmitoyl-CoA + FAD <=> trans-Hexadec-2-enoyl-CoA + FADH2 (R01279, EC 1.3.99.-). Catalysed by acyl-CoA dehydrogenase: fadE (AVENP_1211).
(2) trans-Hexadec-2-enoyl-CoA <=> (S)-3-Hydroxyhexadecanoyl-CoA. (S)-3-Hydroxyhexadecanoyl-CoA <=> trans-Hexadec-2-enoyl-CoA + H2O (R04738, EC 4.2.1.17). Catalysed by 3-hydroxyacyl-CoA dehydrogenase / enoyl-CoA hydratase / 3-hydroxybutyryl-CoA epimerase: fadJ (AVENP_1212).
(3) (S)-3-Hydroxyhexadecanoyl-CoA <=> 3-Oxopalmitoyl-CoA. (S)-3-Hydroxyhexadecanoyl-CoA + NAD+ <=> 3-Oxopalmitoyl-CoA + NADH + H+ (R04737, EC 1.1.1.35). Catalysed by 3-hydroxyacyl-CoA dehydrogenase / enoyl-CoA hydratase / 3-hydroxybutyryl-CoA epimerase: fadJ.
(4) 3-Oxopalmitoyl-CoA <=> Tetradecanoyl-CoA + Acetyl-CoA. Tetradecanoyl-CoA + Acetyl-CoA <=> CoA + 3-Oxopalmitoyl-CoA (R03991, EC 2.3.1.16). Catalysed by acetyl-CoA acyltransferase: fadI (AVENP_1213).
(5) Tetradecanoyl-CoA => trans-Tetradec-2-enoyl-CoA. Tetradecanoyl-CoA + FAD <=> trans-Tetradec-2-enoyl-CoA + FADH2 (R03990, EC 1.3.99.-). Catalysed by acyl-CoA dehydrogenase: fadE.
(6) trans-Tetradec-2-enoyl-CoA <=> (S)-3-Hydroxytetradecanoyl-CoA. (S)-3-Hydroxytetradecanoyl-CoA <=> trans-Tetradec-2-enoyl-CoA + H2O (R04740, EC 4.2.1.17). Catalysed by 3-hydroxyacyl-CoA dehydrogenase / enoyl-CoA hydratase / 3-hydroxybutyryl-CoA epimerase: fadJ.
(7) (S)-3-Hydroxytetradecanoyl-CoA <=> 3-Oxotetradecanoyl-CoA. (S)-3-Hydroxytetradecanoyl-CoA + NAD+ <=> 3-Oxotetradecanoyl-CoA + NADH (R04739, EC 1.1.1.35). Catalysed by 3-hydroxyacyl-CoA dehydrogenase / enoyl-CoA hydratase / 3-hydroxybutyryl-CoA epimerase: fadJ.
(8) 3-Oxotetradecanoyl-CoA <=> Lauroyl-CoA + Acetyl-CoA. Lauroyl-CoA + Acetyl-CoA <=> CoA + 3-Oxotetradecanoyl-CoA (R03858, EC 2.3.1.16). Catalysed by acetyl-CoA acyltransferase: fadI.
(9) Lauroyl-CoA => 2-trans-Dodecenoyl-CoA. Lauroyl-CoA + FAD <=> 2-trans-Dodecenoyl-CoA + FADH2 (R03857, EC 1.3.99.-). Catalysed by acyl-CoA dehydrogenase: fadE.
(10) 2-trans-Dodecenoyl-CoA <=> (S)-3-Hydroxydodecanoyl-CoA. (S)-3-Hydroxydodecanoyl-CoA <=> 2-trans-Dodecenoyl-CoA + H2O (R04170, EC 4.2.1.17). Catalysed by 3-hydroxyacyl-CoA dehydrogenase / enoyl-CoA hydratase / 3-hydroxybutyryl-CoA epimerase: fadJ.
(11) (S)-3-Hydroxydodecanoyl-CoA <=> 3-Oxododecanoyl-CoA. (S)-3-Hydroxydodecanoyl-CoA + NAD+ <=> 3-Oxododecanoyl-CoA + NADH + H+ (R04741, EC 1.1.1.35). Catalysed by 3-hydroxyacyl-CoA dehydrogenase / enoyl-CoA hydratase / 3-hydroxybutyryl-CoA epimerase: fadJ.
(12) 3-Oxododecanoyl-CoA <=> Decanoyl-CoA + Acetyl-CoA. Decanoyl-CoA + Acetyl-CoA <=> CoA + 3-Oxododecanoyl-CoA (R04742, EC 2.3.1.16). Catalysed by acetyl-CoA acyltransferase: fadI.
(13) Decanoyl-CoA => trans-Dec-2-enoyl-CoA. Decanoyl-CoA + FAD <=> trans-Dec-2-enoyl-CoA + FADH2 (R04754, EC 1.3.99.-). Catalysed by acyl-CoA dehydrogenase: fadE.
(14) trans-Dec-2-enoyl-CoA <=> (S)-Hydroxydecanoyl-CoA. (S)-Hydroxydecanoyl-CoA <=> trans-Dec-2-enoyl-CoA + H2O (R04744, EC 4.2.1.17). Catalysed by 3-hydroxyacyl-CoA dehydrogenase / enoyl-CoA hydratase / 3-hydroxybutyryl-CoA epimerase: fadJ.
(15) (S)-Hydroxydecanoyl-CoA <=> 3-Oxodecanoyl-CoA. Reaction R04743. No gene is listed for this step.
(16) 3-Oxodecanoyl-CoA <=> Octanoyl-CoA + Acetyl-CoA. Octanoyl-CoA + Acetyl-CoA <=> CoA + 3-Oxodecanoyl-CoA (R03778, EC 2.3.1.16). Catalysed by acetyl-CoA acyltransferase: fadI.
(17) Octanoyl-CoA => trans-Oct-2-enoyl-CoA. Octanoyl-CoA + FAD <=> trans-Oct-2-enoyl-CoA + FADH2 (R03777, EC 1.3.99.-). Catalysed by acyl-CoA dehydrogenase: fadE.
(18) trans-Oct-2-enoyl-CoA <=> (S)-3-Hydroxyoctanoyl-CoA. (S)-3-Hydroxyoctanoyl-CoA <=> trans-Oct-2-enoyl-CoA + H2O (R04746, EC 4.2.1.17). Catalysed by 3-hydroxyacyl-CoA dehydrogenase / enoyl-CoA hydratase / 3-hydroxybutyryl-CoA epimerase: fadJ.
(19) (S)-3-Hydroxyoctanoyl-CoA <=> 3-Oxooctanoyl-CoA. (S)-3-Hydroxyoctanoyl-CoA + NAD+ <=> 3-Oxooctanoyl-CoA + NADH + H+ (R04745, EC 1.1.1.35). Catalysed by 3-hydroxyacyl-CoA dehydrogenase / enoyl-CoA hydratase / 3-hydroxybutyryl-CoA epimerase: fadJ.
(20) 3-Oxooctanoyl-CoA <=> Hexanoyl-CoA + Acetyl-CoA. Hexanoyl-CoA + Acetyl-CoA <=> CoA + 3-Oxooctanoyl-CoA (R04747, EC 2.3.1.16). Catalysed by acetyl-CoA acyltransferase: fadI.
(21) Hexanoyl-CoA => trans-Hex-2-enoyl-CoA. Hexanoyl-CoA + FAD <=> trans-Hex-2-enoyl-CoA + FADH2 (R04751, EC 1.3.99.-). Catalysed by acyl-CoA dehydrogenase: fadE.
(22) trans-Hex-2-enoyl-CoA <=> (S)-Hydroxyhexanoyl-CoA. (S)-Hydroxyhexanoyl-CoA <=> trans-Hex-2-enoyl-CoA + H2O (R04749, EC 4.2.1.17). Catalysed by 3-hydroxyacyl-CoA dehydrogenase / enoyl-CoA hydratase / 3-hydroxybutyryl-CoA epimerase: fadJ.
(23) (S)-Hydroxyhexanoyl-CoA <=> 3-Oxohexanoyl-CoA. (S)-Hydroxyhexanoyl-CoA + NAD+ <=> 3-Oxohexanoyl-CoA + NADH + H+ (R04748, EC 1.1.1.35). Catalysed by 3-hydroxyacyl-CoA dehydrogenase / enoyl-CoA hydratase / 3-hydroxybutyryl-CoA epimerase: fadJ.
(24) 3-Oxohexanoyl-CoA <=> Butanoyl-CoA + Acetyl-CoA. Acetyl-CoA + Butanoyl-CoA <=> CoA + 3-Oxohexanoyl-CoA (R01177, EC 2.3.1.16, 2.3.1.9). Catalysed by acetyl-CoA C-acetyltransferase: fadI.
(25) Butanoyl-CoA => Crotonoyl-CoA. Butanoyl-CoA + FAD <=> FADH2 + Crotonoyl-CoA (R01175, EC 1.3.99.-). Catalysed by acyl-CoA dehydrogenase: fadE.
(26) Crotonoyl-CoA <=> (S)-3-Hydroxybutanoyl-CoA. (S)-3-Hydroxybutanoyl-CoA <=> Crotonoyl-CoA + H2O (R03026, EC 4.2.1.17). Catalysed by 3-hydroxyacyl-CoA dehydrogenase / enoyl-CoA hydratase / 3-hydroxybutyryl-CoA epimerase: fadJ.
(27) (S)-3-Hydroxybutanoyl-CoA <=> Acetoacetyl-CoA. (S)-3-Hydroxybutanoyl-CoA + NAD+ <=> Acetoacetyl-CoA + NADH + H+ (R01975, EC 1.1.1.35). Catalysed by 3-hydroxyacyl-CoA dehydrogenase / enoyl-CoA hydratase / 3-hydroxybutyryl-CoA epimerase: fadJ.
(28) Acetoacetyl-CoA <=> Acetyl-CoA. 2 Acetyl-CoA <=> CoA + Acetoacetyl-CoA (R00238, EC 2.3.1.16, 2.3.1.9). Catalysed by acetyl-CoA C-acetyltransferase: fadI.

## Further reactions
* Hexadecanoic acid <=> Palmitoyl-CoA. ATP + Hexadecanoic acid + CoA <=> AMP + Palmitoyl-CoA + Diphosphate (R01280, EC 6.2.1.3). Catalysed by long-chain-fatty-acid---CoA ligase: fadD (AVENP_1214).
* (S)-3-Hydroxybutanoyl-CoA <=> (R)-3-Hydroxybutanoyl-CoA (R03276, EC 5.1.2.3). Catalysed by 3-hydroxyacyl-CoA dehydrogenase / enoyl-CoA hydratase / 3-hydroxybutyryl-CoA epimerase: fadJ.
* Acyl-carrier protein + Long-chain fatty acid <=> Long-chain acyl-[acyl-carrier protein]. ATP + Long-chain fatty acid + Acyl-carrier protein <=> AMP + Diphosphate + Long-chain acyl-[acyl-carrier protein] (R01406, EC 6.2.1.20). Catalysed by acyl-[acyl-carrier-protein]-phospholipid O-acyltransferase / long-chain-fatty-acid--[acyl-carrier-protein] ligase: aas (AVENP_0329).

## Modules complete in this genome
* beta-Oxidation, acyl-CoA synthesis (M00086)
* beta-Oxidation (M00087)
